A KEGG organism pathway
Organism: Limosilactobacillus allomucosae (Prokaryotes > Bacteria > Bacilli > Limosilactobacillus)
The steps and any description are KEGG's general ones. This genome's genes are matched to them by orthology.
Only part of this genome's gene assignments is listed here.

## Reactions
Propanoyl phosphate <=> Propanoyl-CoA. Propanoyl-CoA + Orthophosphate <=> Propanoyl phosphate + CoA (R00921, EC 2.3.1.8). Catalysed by phosphate acetyltransferase: pta (ABC765_01870).
Enzyme N6-(dihydrolipoyl)lysine => Enzyme N6-(lipoyl)lysine. Enzyme N6-(dihydrolipoyl)lysine + NAD+ <=> Enzyme N6-(lipoyl)lysine + NADH + H+ (R07618, EC 1.8.1.4). Catalysed by dihydrolipoyl dehydrogenase: lpdA (ABC765_06070).
Propanoate <=> Propanoyl phosphate. ATP + Propanoate <=> ADP + Propanoyl phosphate (R01353, EC 2.7.2.1). Catalysed by acetate kinase: ABC765_02830.
2-Hydroxybutanoic acid <=> 2-Oxobutanoate. 2-Hydroxybutanoic acid + NAD+ <=> 2-Oxobutanoate + NADH + H+ (R01000, EC 1.1.1.27). Catalysed by L-lactate dehydrogenase: ABC765_01670, ABC765_06090.

This pathway is Propanoate metabolism - Limosilactobacillus allomucosae.
KEGG pathway lalo00640
Class: Metabolism > Carbohydrate metabolism
